# Chromatin organisation > nucleosome remodeling > other chromatin remodeling activities

Organism: Ananas comosus
Source: MapMan bin assignment (PLAZA 5.0)

Chromatin organisation > nucleosome remodeling > other chromatin remodeling activities > SSO1653-like group (5):
Aco002337, Aco029391, Aco011624, LOC109723100, Aco006243

Chromatin organisation > nucleosome remodeling > other chromatin remodeling activities > Rad5/16-like group (1):
- LOC109707313 (putative SWI/SNF-related matrix-associated actin-dependent regulator of chromatin subfamily A member 3-like 3)

Chromatin organisation > nucleosome remodeling > other chromatin remodeling activities > SMARCAL1-like group (1):
- Aco012392

Identifier: 12.4.8
Parent bin: Chromatin organisation > nucleosome remodeling
Child terms with annotated genes: Chromatin organisation > nucleosome remodeling > other chromatin remodeling activities > SSO1653-like group (5); Chromatin organisation > nucleosome remodeling > other chromatin remodeling activities > Rad5/16-like group (1); Chromatin organisation > nucleosome remodeling > other chromatin remodeling activities > SMARCAL1-like group (1)
